A KEGG organism pathway
Organism: Pseudomonas viciae (Prokaryotes > Bacteria > other Gammaproteobacteria > Pseudomonas)
Genes are placed on KEGG's reference pathway by orthology. The organism may not use every step.

Reaction sequence 1 (genes listed for only part of it)
1) L-Glutamate => 4-Aminobutanoate. Reaction R00261. No gene is listed for this step.
2) 4-Aminobutanoate <=> Succinate semialdehyde. 4-Aminobutanoate + 2-Oxoglutarate <=> Succinate semialdehyde + L-Glutamate (R01648, EC 2.6.1.19). Catalysed by 4-aminobutyrate aminotransferase: EPZ47_15455; 4-aminobutyrate aminotransferase / (S)-3-amino-2-methylpropionate transaminase / 5-aminovalerate transaminase: gabT (EPZ47_17795); 5-aminovalerate/4-aminobutyrate aminotransferase: EPZ47_00770.
3) Succinate semialdehyde => Succinate. Succinate semialdehyde + NAD+ + H2O <=> Succinate + NADH + H+ (R00713, EC 1.2.1.16, 1.2.1.24). Catalysed by succinate-semialdehyde dehydrogenase / glutarate-semialdehyde dehydrogenase: EPZ47_10905, EPZ47_11330, EPZ47_17820, EPZ47_23815, EPZ47_00765; succinate-semialdehyde dehydrogenase: EPZ47_18755. Alternatively: Succinate semialdehyde + NADP+ + H2O <=> Succinate + NADPH + H+ (R00714, EC 1.2.1.16, 1.2.1.79). Catalysed by succinate-semialdehyde dehydrogenase / glutarate-semialdehyde dehydrogenase: EPZ47_10905, EPZ47_11330, EPZ47_17820, EPZ47_23815, EPZ47_00765; succinate-semialdehyde dehydrogenase: EPZ47_18755.

Further reactions
  L-Glutamate <=> Ammonia + 2-Oxoglutarate. L-Glutamate + NAD+ + H2O <=> 2-Oxoglutarate + Ammonia + NADH + H+ (R00243, EC 1.4.1.2). Catalysed by glutamate dehydrogenase: EPZ47_12795.
  L-Glutamate <=> Ammonia + 2-Oxoglutarate. L-Glutamate + NADP+ + H2O <=> 2-Oxoglutarate + Ammonia + NADPH + H+ (R00248, EC 1.4.1.13). Catalysed by glutamate synthase (NADPH) large chain: EPZ47_02080; glutamate synthase (NADPH) small chain: EPZ47_02085.
  L-Glutamine + 2-Oxoglutarate => L-Glutamate. 2 L-Glutamate + NADP+ <=> L-Glutamine + 2-Oxoglutarate + NADPH + H+ (R00114, EC 1.4.1.13). Catalysed by glutamate synthase (NADPH) large chain: EPZ47_02080; glutamate synthase (NADPH) small chain: EPZ47_02085.
  L-Glutamate => L-Glutamine. ATP + L-Glutamate + Ammonia <=> ADP + Orthophosphate + L-Glutamine (R00253, EC 6.3.1.2). Catalysed by glutamine synthetase: EPZ47_07400, EPZ47_10085, glnT (EPZ47_11990), EPZ47_22760, EPZ47_28330, EPZ47_28340, glnA (EPZ47_01685).
  L-Glutamine => Ammonia + L-Glutamate. L-Glutamine + H2O <=> L-Glutamate + Ammonia (R00256, EC 3.5.1.2, 6.3.5.5). Catalysed by glutaminase: EPZ47_10400; carbamoyl-phosphate synthase large subunit: EPZ47_04040; carbamoyl-phosphate synthase small subunit: EPZ47_04035.
  L-Glutamine => Carbamoyl phosphate. 2 ATP + L-Glutamine + HCO3- + H2O <=> 2 ADP + Orthophosphate + L-Glutamate + Carbamoyl phosphate (R00575, EC 6.3.5.5). Catalysed by carbamoyl-phosphate synthase large subunit: EPZ47_04040; carbamoyl-phosphate synthase small subunit: EPZ47_04035.
  2-Oxoglutaramate => 2-Oxoglutarate. 2-Oxoglutaramate + H2O <=> 2-Oxoglutarate + Ammonia (R00269, EC 3.5.1.3). Catalysed by omega-amidase: EPZ47_05290.
  L-Glutamine => D-Glucosamine 6-phosphate. L-Glutamine + D-Fructose 6-phosphate <=> L-Glutamate + D-Glucosamine 6-phosphate (R00768, EC 2.6.1.16). Catalysed by glutamine---fructose-6-phosphate transaminase (isomerizing): glmS (EPZ47_29795).
  L-Glutamine => 5-Phosphoribosylamine. 5-Phosphoribosylamine + Diphosphate + L-Glutamate <=> L-Glutamine + 5-Phospho-alpha-D-ribose 1-diphosphate + H2O (R01072, EC 2.4.2.14). Catalysed by amidophosphoribosyltransferase: EPZ47_19425.
  (S)-1-Pyrroline-5-carboxylate <=> L-Glutamate. (S)-1-Pyrroline-5-carboxylate + NAD+ + 2 H2O <=> L-Glutamate + NADH + H+ (R00707, EC 1.2.1.88). Catalysed by RHH-type transcriptional regulator, proline utilization regulon repressor / proline dehydrogenase / delta 1-pyrroline-5-carboxylate dehydrogenase: EPZ47_02350.
  (S)-1-Pyrroline-5-carboxylate <=> L-Glutamate. (S)-1-Pyrroline-5-carboxylate + NADP+ + 2 H2O <=> L-Glutamate + NADPH + H+ (R00708, EC 1.2.1.88). Catalysed by RHH-type transcriptional regulator, proline utilization regulon repressor / proline dehydrogenase / delta 1-pyrroline-5-carboxylate dehydrogenase: EPZ47_02350.
  L-Alanine <=> Pyruvate. L-Alanine + 2-Oxoglutarate <=> Pyruvate + L-Glutamate (R00258, EC 2.6.1.2). Catalysed by alanine-synthesizing transaminase: EPZ47_08835.
  2-Oxosuccinamate => Oxaloacetate. 2-Oxosuccinamate + H2O <=> Oxaloacetate + Ammonia (R00348, EC 3.5.1.3). Catalysed by omega-amidase: EPZ47_05290.
  L-Aspartate <=> Oxaloacetate. L-Aspartate + 2-Oxoglutarate <=> Oxaloacetate + L-Glutamate (R00355, EC 2.6.1.1). Catalysed by aspartate aminotransferase: EPZ47_07900.
  L-Aspartate => Oxaloacetate. L-Aspartate + H2O + Oxygen <=> Oxaloacetate + Ammonia + Hydrogen peroxide (R00357, EC 1.4.3.16). Catalysed by L-aspartate oxidase: EPZ47_07285.
  L-Asparagine => L-Aspartate. L-Asparagine + H2O <=> L-Aspartate + Ammonia (R00485, EC 3.5.1.1). Catalysed by L-asparaginase: EPZ47_29510.
  L-Aspartate => Fumarate. L-Aspartate <=> Fumarate + Ammonia (R00490, EC 4.3.1.1). Catalysed by aspartate ammonia-lyase: aspA (EPZ47_29500).
  L-Aspartate <=> D-Aspartate (R00491, EC 5.1.1.13). Catalysed by aspartate racemase: EPZ47_09715.
  L-Aspartate <=> L-Asparagine. ATP + L-Aspartate + L-Glutamine + H2O <=> AMP + Diphosphate + L-Asparagine + L-Glutamate (R00578, EC 6.3.5.4). Catalysed by asparagine synthase (glutamine-hydrolysing): EPZ47_08275.
  L-Aspartate => N6-(1,2-Dicarboxyethyl)-AMP. GTP + IMP + L-Aspartate <=> GDP + Orthophosphate + N6-(1,2-Dicarboxyethyl)-AMP (R01135, EC 6.3.4.4). Catalysed by adenylosuccinate synthase: EPZ47_02730.
  N6-(1,2-Dicarboxyethyl)-AMP => Fumarate. N6-(1,2-Dicarboxyethyl)-AMP <=> Fumarate + AMP (R01083, EC 4.3.2.2). Catalysed by adenylosuccinate lyase: EPZ47_18190.
  L-Aspartate => N-Carbamoyl-L-aspartate. Carbamoyl phosphate + L-Aspartate <=> Orthophosphate + N-Carbamoyl-L-aspartate (R01397, EC 2.1.3.2). Catalysed by aspartate carbamoyltransferase catalytic subunit: EPZ47_28005.
  L-Aspartate => N-(L-Arginino)succinate. ATP + L-Citrulline + L-Aspartate <=> AMP + Diphosphate + N-(L-Arginino)succinate (R01954, EC 6.3.4.5). Catalysed by argininosuccinate synthase: EPZ47_23210.
  N-(L-Arginino)succinate => Fumarate. N-(L-Arginino)succinate <=> Fumarate + L-Arginine (R01086, EC 4.3.2.1). Catalysed by argininosuccinate lyase: argH (EPZ47_28725).

Compounds on the reference map, across all species
Ammonia; Pyruvate; L-Glutamate; 2-Oxoglutarate; Oxaloacetate; L-Alanine; Succinate; L-Aspartate; L-Glutamine; Fumarate; L-Asparagine; Citrate; Carbamoyl phosphate; Succinate semialdehyde; 4-Aminobutanoate; D-Glucosamine 6-phosphate; D-Aspartate; N-Carbamoyl-L-aspartate; 2-Oxoglutaramate; N-Acetyl-L-aspartate; 2-Oxosuccinamate; 5-Phosphoribosylamine; N-(L-Arginino)succinate; N6-(1,2-Dicarboxyethyl)-AMP; (S)-1-Pyrroline-5-carboxylate; N-Acetylaspartylglutamate; beta-Citryl-L-glutamate; N-Acetylaspartylglutamylglutamate

The pathway described above: Alanine, aspartate and glutamate metabolism - Pseudomonas viciae
KEGG pathway pvk00250
Class: Metabolism > Amino acid metabolism

Related pathways
  Glycolysis / Gluconeogenesis; Citrate cycle (TCA cycle); Arginine biosynthesis; Purine metabolism; Pyrimidine metabolism; Glycine, serine and threonine metabolism; Monobactam biosynthesis; Lysine biosynthesis; Arginine and proline metabolism; Histidine metabolism; beta-Alanine metabolism; Cyanoamino acid metabolism; D-Amino acid metabolism; Glutathione metabolism; Amino sugar and nucleotide sugar metabolism; Pyruvate metabolism; Glyoxylate and dicarboxylate metabolism; Butanoate metabolism; C5-Branched dibasic acid metabolism; Nicotinate and nicotinamide metabolism; Pantothenate and CoA biosynthesis; Porphyrin metabolism; Nitrogen metabolism
